Organism: Methanosarcina barkeri MS. Proteins placed by automatic annotation (unreviewed entries).

Sub-pathway: methane from methyl-coenzyme M
Step 1 of 1: coenzyme-B sulfoethylthiotransferase (EC 2.8.4.1). Genes: MSBRM_0097 (A0A0E3QPF0), MSBRM_0101 (A0A0E3QRS3), MSBRM_0100 (A0A0E3QRV9)
  coenzyme B + methyl-coenzyme M = coenzyme M-coenzyme B heterodisulfide + methane [RHEA:12532]

Pathway: methyl-coenzyme M reduction (one-carbon metabolism) in Methanosarcina barkeri MS.
